AMP biosynthesis via de novo pathway in Rosistilla carotiformis

Class: Purine metabolism. Proteins placed by automatic annotation (unreviewed entries).

Sub-pathway: AMP from IMP
Step 1 of 2: adenylosuccinate synthase (EC 6.3.4.4). Genes: purA (Poly24_37910, A0A518JWZ7)
  IMP + L-aspartate + GTP = N(6)-(1,2-dicarboxyethyl)-AMP + GDP + phosphate + 2 H(+) [RHEA:15753]
Step 2 of 2: adenylosuccinate lyase (EC 4.3.2.2). Genes: purB (Poly24_21940, A0A518JSH7)
  N(6)-(1,2-dicarboxyethyl)-AMP = fumarate + AMP [RHEA:16853]
  (2S)-2-[5-amino-1-(5-phospho-beta-D-ribosyl)imidazole-4-carboxamido]succinate = 5-amino-1-(5-phospho-beta-D-ribosyl)imidazole-4-carboxamide + fumarate [RHEA:23920]
